One subsystem of EMBL GEMs Chryseobacterium polytrichastri DSM 26899, a genome-scale metabolic model of Chryseobacterium polytrichastri DSM 26899: 7 reactions and 5 genes.
The model file names no subsystems; reactions are grouped by the subsystem or pathway that their identifiers have in BiGG, VMH, KEGG or MetaCyc, so a group may be only a fragment of its pathway.

1. Alkaline phosphatase  Dihydroneopterin, EC 3.1.3.1
   2-Amino-4-hydroxy-6-(erythro-1,2,3-trihydroxypropyl)dihydropteridine triphosphate + 3 H2O → Dihydroneopterin + 2 H+ + 3 Phosphate  (cytosol)
   Genes: WP_073297092.1

2. Formate-tetrahydrofolate ligase, EC 6.3.4.3
   ATP + Formate + 5,6,7,8-Tetrahydrofolate → 10-Formyltetrahydrofolate + ADP + Phosphate  (cytosol)
   Genes: WP_073292796.1

3. Methenyltetrahydrofolate cyclohydrolase, EC 3.5.4.9
   H2O + 5,10-Methenyltetrahydrofolate ⇌ 10-Formyltetrahydrofolate + H+  (cytosol)
   Genes: WP_073292796.1

4. Glycolaldehyde dehydrogenase, EC 1.2.1.21
   Glycolaldehyde + H2O + NAD+ → Glycolate + 2 H+ + NADH  (cytosol)
   Genes: WP_073293897.1

5. Methylenetetrahydrofolate dehydrogenase (NADP), EC 1.5.1.5
   5,10-Methylenetetrahydrofolate + NADP+ ⇌ 5,10-Methenyltetrahydrofolate + NADPH  (cytosol)
   Genes: WP_073292796.1

6. Tetrahydrofolate aminomethyltransferase, EC 2.1.2.10
   H2O + 5,10-Methenyltetrahydrofolate → 5-Formyltetrahydrofolate + H+  (cytosol)
   Genes: WP_073291545.1

7. Aminomethyltransferase, EC 2.1.2.10
   5-Formyltetrahydrofolate + H+ → H2O + 5,10-Methenyltetrahydrofolate  (cytosol)
   Genes: WP_073297056.1

Subsystem: Folate Metabolism